# Protein homeostasis > autophagy > nucleation complexes > complex-II component VPS38/UVRAG

Organism: Cucumis sativus
Source: MapMan bin assignment (MapMan store resource 536)

Genes assigned to this bin (1):
- csav3_2g011600

Identifier: 19.3.2.6
Parent bin: Protein homeostasis > autophagy > nucleation complexes
